Organism: Nestor notabilis. Proteins placed by automatic annotation (unreviewed entries).

Sub-pathway: (R)-mevalonate from acetyl-CoA
Step 2 of 3: hydroxymethylglutaryl-CoA synthase (EC 2.3.3.10). Genes: N333_02448 (A0A091RS62), N333_08452 (A0A091S4K7)
  acetoacetyl-CoA + acetyl-CoA + H2O = (3S)-3-hydroxy-3-methylglutaryl-CoA + CoA + H(+) [RHEA:10188]

Pathway: (R)-mevalonate biosynthesis (metabolic intermediate biosynthesis) in Nestor notabilis.
